Organism: Vagococcus martis. Proteins placed by automatic annotation (unreviewed entries).

Member: o-succinylbenzoate synthase (EC 4.2.1.113). Genes: menC (BW731_04140, A0A1V4DG81)
  (1R,6R)-6-hydroxy-2-succinyl-cyclohexa-2,4-diene-1-carboxylate = 2-succinylbenzoate + H2O [RHEA:10196]
Member: o-succinylbenzoate--CoA ligase (EC 6.2.1.26). Genes: menE (BW731_04160, A0A1V4DG35)
  2-succinylbenzoate + ATP + CoA = 2-succinylbenzoyl-CoA + AMP + diphosphate [RHEA:17009]
Member: 2-succinyl-5-enolpyruvyl-6-hydroxy-3-cyclohexene-1-carboxylic-acid synthase (EC 2.2.1.9). Genes: menD (BW731_04150, A0A1V4DFY0)
  isochorismate + 2-oxoglutarate + H(+) = 5-enolpyruvoyl-6-hydroxy-2-succinyl-cyclohex-3-ene-1-carboxylate + CO2 [RHEA:25593]
Member: 2-succinyl-6-hydroxy-2,4-cyclohexadiene-1-carboxylate synthase (EC 4.2.99.20). Genes: menH (BW731_04145, A0A1V4DG54)
  5-enolpyruvoyl-6-hydroxy-2-succinyl-cyclohex-3-ene-1-carboxylate = (1R,6R)-6-hydroxy-2-succinyl-cyclohexa-2,4-diene-1-carboxylate + pyruvate [RHEA:25597]
Member: 1,4-dihydroxy-2-naphthoyl-CoA synthase (EC 4.1.3.36). Genes: menB (BW731_04165, A0A1V4DGK1)
  2-succinylbenzoyl-CoA + H(+) = 1,4-dihydroxy-2-naphthoyl-CoA + H2O [RHEA:26562]
Other members. Genes: BW731_04060 (A0A1V4DFY7)

Pathway: menaquinone biosynthesis (quinol/quinone metabolism) in Vagococcus martis.
